ecModel_batch_curated (Yeast-Species-GEMs, ec_Tetrapisispora_blattae_GEM): Purine metabolism
Organism: Henningerozyma blattae
112 reactions and 51 genes.

1. adenosine kinase (r_0142), EC 2.7.1.20
   adenosine + ATP -> ADP + AMP + H+  (cytoplasm)
   Genes: I2H9I0_TETBL

2. adenosine monophosphate deaminase (r_0143), EC 3.5.4.6
   AMP + H+ + H2O -> ammonium + IMP  (cytoplasm)
   Genes: I2H0V4_TETBL or I2H4N8_TETBL

3. inosine monophosphate cyclohydrolase (reversible) (r_0570_REV), EC 2.1.2.3, 3.5.4.10
   H2O + IMP -> phosphoribosyl-formamido-carboxamide  (cytoplasm)
   Genes: I2H7H6_TETBL or I2H046_TETBL

4. inosine monophosphate cyclohydrolase (r_0570), EC 2.1.2.3, 3.5.4.10
   phosphoribosyl-formamido-carboxamide -> H2O + IMP  (cytoplasm)
   Genes: I2H7H6_TETBL or I2H046_TETBL

5. 5'-nucleotidase (IMP) (No1) (r_0077No1)
   H2O + IMP + 3.3347e-07 prot_I2H2T2 -> inosine + phosphate  (cytoplasm)
   Genes: I2H2T2_TETBL

6. inosine phosphorylase (No1) (r_0951No1)
   inosine + phosphate + 2.3343e-06 prot_I2H5X6 -> alpha-D-ribose 1-phosphate(2-) + hypoxanthine  (cytoplasm)
   Genes: I2H5X6_TETBL

7. phosphopentomutase (r_0907), EC 5.4.2.2, 5.4.2.7
   alpha-D-ribose 1-phosphate(2-) -> ribose-5-phosphate  (cytoplasm)
   Genes: I2H014_TETBL or I2H8U6_TETBL or I2GYG4_TETBL

8. phosphoribosylpyrophosphate synthetase (r_0916), EC 2.7.6.1
   ATP + ribose-5-phosphate -> AMP + H+ + PRPP  (cytoplasm)
   Genes: (I2H9B4_TETBL and I2H2G6_TETBL) or (I2H9B4_TETBL and I2H8V7_TETBL) or (I2H2G6_TETBL and I2H5H5_TETBL) or (I2H0X1_TETBL and I2H2G6_TETBL) or (I2H0X1_TETBL and I2H8V7_TETBL)

9. adenine phosphoribosyltransferase (r_0139), EC 2.4.2.7
   adenine + PRPP -> AMP + diphosphate  (cytoplasm)
   Genes: I2H4Q4_TETBL

10. guanine phosphoribosyltransferase (r_0527), EC 2.4.2.8
   guanine + PRPP -> diphosphate + GMP  (cytoplasm)
   Genes: I2GV96_TETBL

11. guanylate kinase (r_0528), EC 2.7.4.8
   ATP + GMP -> ADP + GDP  (cytoplasm)
   Genes: I2H4P3_TETBL

12. guanylate kinase (GMP:dATP) (r_0529), EC 2.7.4.8
   dATP + GMP -> dADP + GDP  (cytoplasm)
   Genes: I2H4P3_TETBL

13. guanylate kinase (GMP:dATP) (reversible) (r_0529_REV), EC 2.7.4.8
   dADP + GDP -> dATP + GMP  (cytoplasm)
   Genes: I2H4P3_TETBL

14. nucleoside diphosphate kinase (No1) (r_0796No1)
   ATP + dADP + 1.3323e-07 prot_I2GUT2 -> ADP + dATP  (cytoplasm)
   Genes: I2GUT2_TETBL

15. hypoxanthine phosphoribosyltransferase (Hypoxanthine) (r_0562), EC 2.4.2.8
   hypoxanthine + PRPP -> diphosphate + IMP  (cytoplasm)
   Genes: I2GV96_TETBL

16. adenylosuccinate synthase (No1) (r_0153No1)
   GTP + IMP + L-aspartate + 5.0505e-05 prot_I2H6H2 -> adenylo-succinate + GDP + 2 H+ + phosphate  (cytoplasm)
   Genes: I2H6H2_TETBL

17. adenylosuccinate lyase (No1) (r_0152No1)
   adenylo-succinate + 0.00015964 prot_I2GWW9 -> AMP + fumarate  (cytoplasm)
   Genes: I2GWW9_TETBL

18. adenylosuccinate lyase (reversible) (No1) (r_0152_REVNo1)
   AMP + fumarate + 0.00015964 prot_I2GWW9 -> adenylo-succinate  (cytoplasm)
   Genes: I2GWW9_TETBL

19. IMP dehydrogenase (No1) (r_0565No1)
   H2O + IMP + NAD + 0.0092593 prot_I2H559 -> H+ + NADH + xanthosine-5-phosphate  (cytoplasm)
   Genes: I2H559_TETBL

20. GMP synthase (r_0514), EC 6.3.5.2
   ATP + H2O + L-glutamine + xanthosine-5-phosphate -> AMP + diphosphate + GMP + 2 H+ + L-glutamate  (cytoplasm)
   Genes: I2H2L6_TETBL

21. phosphoribosylpyrophosphate amidotransferase (No1) (r_0915No1)
   H2O + L-glutamine + PRPP + 0.0023148 prot_I2H288 -> 5-phosphoribosylamine + diphosphate + L-glutamate  (cytoplasm)
   Genes: I2H288_TETBL

22. phosphoribosylglycinamidine synthetase (r_0914), EC 6.3.3.1, 6.3.4.13
   5-phosphoribosylamine + ATP + L-glycine -> 5-phospho-ribosyl-glycineamide + ADP + H+ + phosphate  (cytoplasm)
   Genes: I2H3Y7_TETBL

23. glycinamide ribotide transformylase (r_0499), EC 2.1.2.2
   10-formyl-THF + 5-phospho-ribosyl-glycineamide -> 5'-phosphoribosyl-N-formylglycineamide + H+ + THF  (cytoplasm)
   Genes: I2H2T0_TETBL

24. 5'-phosphoribosylformyl glycinamidine synthetase (r_0079), EC 6.3.5.3
   5'-phosphoribosyl-N-formylglycineamide + ATP + H2O + L-glutamine -> 5'-phosphoribosyl-N-formylglycineamidine + ADP + H+ + L-glutamate + phosphate  (cytoplasm)
   Genes: I2GWW2_TETBL

25. phopshoribosylaminoimidazole synthetase (r_0855), EC 6.3.3.1, 6.3.4.13
   5'-phosphoribosyl-N-formylglycineamidine + ATP -> 5'-phosphoribosyl-5-aminoimidazole + ADP + 2 H+ + phosphate  (cytoplasm)
   Genes: I2H3Y7_TETBL

26. phosphoribosylaminoimidazole-carboxylase (No1) (r_0911No1)
   5'-phosphoribosyl-5-aminoimidazole + ATP + CO2 + H2O + 6.9444e-06 prot_I2GVB5 -> ADP + H+ + phosphate + phosphoribosyl-carboxy-aminoimidazole  (cytoplasm)
   Genes: I2GVB5_TETBL

27. phosphoribosyl amino imidazolesuccinocarbozamide synthetase (r_0908), EC 6.3.2.6
   ATP + L-aspartate + phosphoribosyl-carboxy-aminoimidazole -> 5'-phosphoribosyl-4-(N-succinocarboxamide)-5-aminoimidazole + ADP + H+ + phosphate  (cytoplasm)
   Genes: I2H6M6_TETBL

28. adenylosuccinate lyase (AICAR) (No1) (r_0151No1)
   5'-phosphoribosyl-4-(N-succinocarboxamide)-5-aminoimidazole + 0.00015964 prot_I2GWW9 -> AICAR + fumarate  (cytoplasm)
   Genes: I2GWW9_TETBL

29. phosphoribosylaminoimidazolecarboxamide formyltransferase (r_0912), EC 2.1.2.3, 3.5.4.10
   10-formyl-THF + AICAR -> phosphoribosyl-formamido-carboxamide + THF  (cytoplasm)
   Genes: I2H7H6_TETBL or I2H046_TETBL

30. phosphoribosylaminoimidazolecarboxamide formyltransferase (reversible) (r_0912_REV), EC 2.1.2.3, 3.5.4.10
   phosphoribosyl-formamido-carboxamide + THF -> 10-formyl-THF + AICAR  (cytoplasm)
   Genes: I2H7H6_TETBL or I2H046_TETBL

31. phosphopentomutase (reversible) (r_0907_REV), EC 5.4.2.2, 5.4.2.7
   ribose-5-phosphate -> alpha-D-ribose 1-phosphate(2-)  (cytoplasm)
   Genes: I2H014_TETBL or I2H8U6_TETBL or I2GYG4_TETBL

32. guanosine phosphorylase (reversible) (No1) (r_0949_REVNo1)
   alpha-D-ribose 1-phosphate(2-) + guanine + 1.7581e-06 prot_I2H5X6 -> guanosine + phosphate  (cytoplasm)
   Genes: I2H5X6_TETBL

33. guanosine phosphorylase (No1) (r_0949No1)
   guanosine + phosphate + 4.7081e-06 prot_I2H5X6 -> alpha-D-ribose 1-phosphate(2-) + guanine  (cytoplasm)
   Genes: I2H5X6_TETBL

34. inosine phosphorylase (reversible) (No1) (r_0951_REVNo1)
   alpha-D-ribose 1-phosphate(2-) + hypoxanthine + 2.1872e-06 prot_I2H5X6 -> inosine + phosphate  (cytoplasm)
   Genes: I2H5X6_TETBL

35. adenylate cyclase (r_0147), EC 4.6.1.1
   ATP -> 3',5'-cyclic AMP + diphosphate  (cytoplasm)
   Genes: I2H1B4_TETBL or I2H208_TETBL

36. 3',5'-cyclic-nucleotide phosphodiesterase (arm) (arm_r_0033)
   3',5'-cyclic AMP + H2O -> pmet_r_0033  (cytoplasm)
   Genes: I2H3X8_TETBL or I2GVT6_TETBL

37. 3',5'-cyclic-nucleotide phosphodiesterase (No1) (r_0033No1)
   pmet_r_0033 + 1.3228e-05 prot_I2H3X8 -> AMP + H+  (cytoplasm)
   Genes: I2H3X8_TETBL

38. 3',5'-cyclic-nucleotide phosphodiesterase (No2) (r_0033No2)
   pmet_r_0033 + 1.3228e-05 prot_I2GVT6 -> AMP + H+  (cytoplasm)
   Genes: I2GVT6_TETBL

39. ATP adenylyltransferase (r_0222), EC 2.7.7.5, 2.7.7.53
   ADP + ATP + H+ -> P(1),P(4)-bis(5'-adenosyl) tetraphosphate + phosphate  (cytoplasm)
   Genes: I2GVZ2_TETBL

40. Ap4A hydrolase (r_0204), EC 3.6.1.29
   H2O + P(1),P(4)-bis(5'-adenosyl) tetraphosphate -> 2 ADP + 2 H+  (cytoplasm)
   Genes: I2H195_TETBL

41. ATP adenylyltransferase (r_0223), EC 2.7.7.5, 2.7.7.53
   ADP + GTP + H+ -> P1-(5'-adenosyl),P4-(5'-guanosyl) tetraphosphate + phosphate  (cytoplasm)
   Genes: I2GVZ2_TETBL

42. ATP adenylyltransferase (r_0224), EC 2.7.7.5, 2.7.7.53
   GDP + GTP + H+ -> P(1),P(4)-bis(5'-guanosyl) tetraphosphate + phosphate  (cytoplasm)
   Genes: I2GVZ2_TETBL

43. ATPase, cytosolic (r_0227), EC 3.6.1.5, 3.6.3.6
   ATP [cytoplasm] + H2O [cytoplasm] -> ADP [cytoplasm] + H+ [extracellular] + phosphate [cytoplasm]
   Genes: I2GUV4_TETBL

44. nucleoside diphosphatase (r_0788), EC 3.6.1.5
   ADP + H2O -> AMP + H+ + phosphate  (cytoplasm)
   Genes: I2GUV4_TETBL

45. nucleoside diphosphatase (r_0789), EC 3.6.1.5
   GDP + H2O -> GMP + H+ + phosphate  (cytoplasm)
   Genes: I2GUV4_TETBL

46. nucleoside diphosphatase (r_0790), EC 3.6.1.5
   H2O + UDP -> H+ + phosphate + UMP  (cytoplasm)
   Genes: I2GUV4_TETBL

47. nucleoside triphosphatase (r_0804), EC 3.6.1.5
   GTP + H2O -> GDP + H+ + phosphate  (cytoplasm)
   Genes: I2H4E6_TETBL or I2GUV4_TETBL or I2H867_TETBL or I2GZB9_TETBL

48. sulfate adenylyltransferase (r_1025), EC 2.7.7.4
   ATP + H+ + sulphate -> 5'-adenylyl sulfate + diphosphate  (cytoplasm)
   Genes: I2GZN6_TETBL

49. adenylyl-sulfate kinase (No1) (r_0154No1)
   5'-adenylyl sulfate + ATP + 6.3131e-05 prot_I2GZ20 -> 3'-phospho-5'-adenylyl sulfate + ADP + H+  (cytoplasm)
   Genes: I2GZ20_TETBL

50. sulfate adenylyltransferase (ADP) (r_1026), EC 2.7.7.5, 2.7.7.53
   ADP + H+ + sulphate -> 5'-adenylyl sulfate + phosphate  (cytoplasm)
   Genes: I2GVZ2_TETBL

51. Ap4A hydrolase (reversible) (r_0204_REV), EC 3.6.1.29
   2 ADP + 2 H+ -> H2O + P(1),P(4)-bis(5'-adenosyl) tetraphosphate  (cytoplasm)
   Genes: I2H195_TETBL

52. 3',5'-cyclic-nucleotide phosphodiesterase (No1) (r_0034No1)
   3',5'-cyclic dAMP + H2O + 1.3228e-05 prot_I2GVT6 -> dAMP + H+  (cytoplasm)
   Genes: I2GVT6_TETBL

53. 3',5'-cyclic-nucleotide phosphodiesterase (No1) (r_0035No1)
   3',5'-cyclic IMP + H2O + 1.3228e-05 prot_I2GVT6 -> H+ + IMP  (cytoplasm)
   Genes: I2GVT6_TETBL

54. 3',5'-cyclic-nucleotide phosphodiesterase (No1) (r_0036No1)
   3',5'-cyclic GMP + H2O + 1.3228e-05 prot_I2GVT6 -> GMP + H+  (cytoplasm)
   Genes: I2GVT6_TETBL

55. 3',5'-cyclic-nucleotide phosphodiesterase (No1) (r_0037No1)
   3',5'-cyclic CMP + H2O + 1.3228e-05 prot_I2GVT6 -> CMP + H+  (cytoplasm)
   Genes: I2GVT6_TETBL

56. adenine deaminase (No1) (r_0138No1)
   adenine + H+ + H2O + 5.0505e-05 prot_I2H2D2 -> ammonium + hypoxanthine  (cytoplasm)
   Genes: I2H2D2_TETBL

57. adenosine deaminase (No1) (r_0140No1)
   adenosine + H+ + H2O + 5.0505e-05 prot_I2H2D2 -> ammonium + inosine  (cytoplasm)
   Genes: I2H2D2_TETBL

58. adenylate kinase (arm) (arm_r_0148)
   AMP + ATP -> pmet_r_0148  (cytoplasm)
   Genes: I2H411_TETBL or I2H967_TETBL

59. adenylate kinase (No1) (r_0148No1)
   pmet_r_0148 + 5.5556e-06 prot_I2H411 -> 2 ADP  (cytoplasm)
   Genes: I2H411_TETBL

60. adenylate kinase (No2) (r_0148No2)
   pmet_r_0148 + 5.5556e-06 prot_I2H967 -> 2 ADP  (cytoplasm)
   Genes: I2H967_TETBL

61. adenylate kinase (No1) (r_0149No1)
   AMP [mitochondrion] + ATP [mitochondrion] + 2.3742e-06 prot_I2H6B7 [cytoplasm] -> 2 ADP [mitochondrion]
   Genes: I2H6B7_TETBL

62. adenylate kinase (GTP) (No1) (r_0150No1)
   AMP [mitochondrion] + GTP [mitochondrion] + 2.3742e-06 prot_I2H6B7 [cytoplasm] -> ADP [mitochondrion] + GDP [mitochondrion]
   Genes: I2H6B7_TETBL

63. deoxyadenosine deaminase (No1) (r_0328No1)
   2'-deoxyadenosine + H+ + H2O + 5.0505e-05 prot_I2H2D2 -> 2'-deoxyinosine + ammonium  (cytoplasm)
   Genes: I2H2D2_TETBL

64. nucleoside diphosphate kinase (No1) (r_0799No1)
   ATP + dTDP + 2.0886e-05 prot_I2GUT2 -> ADP + dTTP  (cytoplasm)
   Genes: I2GUT2_TETBL

65. nucleoside diphosphate kinase (No1) (r_0800No1)
   ATP + GDP + 1.3323e-07 prot_I2GUT2 -> ADP + GTP  (cytoplasm)
   Genes: I2GUT2_TETBL

66. nucleoside-diphosphate kinase (ATP:UDP) (No1) (r_0811No1)
   ATP + UDP + 1.3323e-07 prot_I2GUT2 -> ADP + UTP  (cytoplasm)
   Genes: I2GUT2_TETBL

67. nucleoside triphosphatase (r_0805), EC 3.6.1.5
   H2O + UTP -> H+ + phosphate + UDP  (cytoplasm)
   Genes: I2GUV4_TETBL

68. purine-nucleoside phosphorylase (No1) (r_0943No1)
   nicotinamide ribose + phosphate + 4.9603e-06 prot_I2H207 + 4.9603e-06 prot_I2H2T7 + 4.9603e-06 prot_I2H5X6 -> alpha-D-ribose 1-phosphate(2-) + H+ + nicotinamide  (cytoplasm)
   Genes: I2H2T7_TETBL and I2H207_TETBL and I2H5X6_TETBL

69. pyruvate kinase (No1) (r_0962No1)
   ADP + H+ + phosphoenolpyruvate + 1.1973e-06 prot_I2GVU3 -> ATP + pyruvate  (cytoplasm)
   Genes: I2GVU3_TETBL

70. ribonucleotide reductase (arm) (arm_r_0974)
   ADP + TRX1 -> pmet_r_0974  (cytoplasm)
   Genes: I2H9S9_TETBL or I2H9S9_TETBL or I2H801_TETBL or I2H800_TETBL

71. ribonucleotide reductase (No1) (r_0974No1)
   pmet_r_0974 + 0.00095785 prot_I2H9S9 -> dADP + H2O + TRX1 disulphide  (cytoplasm)
   Genes: I2H9S9_TETBL

72. ribonucleotide reductase (No2) (r_0974No2)
   pmet_r_0974 + 0.00095785 prot_I2H801 -> dADP + H2O + TRX1 disulphide  (cytoplasm)
   Genes: I2H9S9_TETBL

73. ribonucleotide reductase (No3) (r_0974No3)
   pmet_r_0974 + 0.00095785 prot_I2H800 -> dADP + H2O + TRX1 disulphide  (cytoplasm)
   Genes: I2H801_TETBL

74. ribonucleotide reductase (arm) (arm_r_0975)
   ADP + TRX1 -> pmet_r_0975  (nucleus)
   Genes: I2H9S9_TETBL or I2H9S9_TETBL or I2H801_TETBL or I2H800_TETBL

75. ribonucleotide reductase (No1) (r_0975No1)
   0.00095785 prot_I2H9S9 [cytoplasm] + pmet_r_0975 [nucleus] -> dADP [nucleus] + H2O [nucleus] + TRX1 disulphide [nucleus]
   Genes: I2H9S9_TETBL

76. ribonucleotide reductase (No2) (r_0975No2)
   0.00095785 prot_I2H801 [cytoplasm] + pmet_r_0975 [nucleus] -> dADP [nucleus] + H2O [nucleus] + TRX1 disulphide [nucleus]
   Genes: I2H9S9_TETBL

77. ribonucleotide reductase (No3) (r_0975No3)
   0.00095785 prot_I2H800 [cytoplasm] + pmet_r_0975 [nucleus] -> dADP [nucleus] + H2O [nucleus] + TRX1 disulphide [nucleus]
   Genes: I2H801_TETBL

78. ribonucleotide reductase (arm) (arm_r_0977)
   CDP + TRX1 -> pmet_r_0977  (nucleus)
   Genes: I2H9S9_TETBL or I2H9S9_TETBL or I2H801_TETBL or I2H800_TETBL

79. ribonucleotide reductase (No1) (r_0977No1)
   0.00095785 prot_I2H9S9 [cytoplasm] + pmet_r_0977 [nucleus] -> dCDP [nucleus] + H2O [nucleus] + TRX1 disulphide [nucleus]
   Genes: I2H9S9_TETBL

80. ribonucleotide reductase (No2) (r_0977No2)
   0.00095785 prot_I2H801 [cytoplasm] + pmet_r_0977 [nucleus] -> dCDP [nucleus] + H2O [nucleus] + TRX1 disulphide [nucleus]
   Genes: I2H9S9_TETBL

81. ribonucleotide reductase (No3) (r_0977No3)
   0.00095785 prot_I2H800 [cytoplasm] + pmet_r_0977 [nucleus] -> dCDP [nucleus] + H2O [nucleus] + TRX1 disulphide [nucleus]
   Genes: I2H801_TETBL

82. ribonucleotide reductase (arm) (arm_r_0978)
   GDP + TRX1 -> pmet_r_0978  (cytoplasm)
   Genes: I2H9S9_TETBL or I2H9S9_TETBL or I2H801_TETBL or I2H800_TETBL

83. ribonucleotide reductase (No1) (r_0978No1)
   0.00095785 prot_I2H9S9 + pmet_r_0978 -> dGDP + H2O + TRX1 disulphide  (cytoplasm)
   Genes: I2H9S9_TETBL

84. deoxyguanylate kinase (dGMP:ATP) (reversible) (r_0330_REV), EC 2.7.4.8
   ADP + dGDP -> ATP + dGMP  (cytoplasm)
   Genes: I2H4P3_TETBL

85. deoxyguanylate kinase (dGMP:ATP) (r_0330), EC 2.7.4.8
   ATP + dGMP -> ADP + dGDP  (cytoplasm)
   Genes: I2H4P3_TETBL

86. nucleoside diphosphate kinase (No1) (r_0798No1)
   ATP + dGDP + 1.3323e-07 prot_I2GUT2 -> ADP + dGTP  (cytoplasm)
   Genes: I2GUT2_TETBL

87. ribonucleotide reductase (No2) (r_0978No2)
   0.00095785 prot_I2H801 + pmet_r_0978 -> dGDP + H2O + TRX1 disulphide  (cytoplasm)
   Genes: I2H9S9_TETBL

88. ribonucleotide reductase (No3) (r_0978No3)
   0.00095785 prot_I2H800 + pmet_r_0978 -> dGDP + H2O + TRX1 disulphide  (cytoplasm)
   Genes: I2H801_TETBL

89. ribonucleotide reductase (arm) (arm_r_0979)
   GDP + TRX1 -> pmet_r_0979  (nucleus)
   Genes: I2H9S9_TETBL or I2H9S9_TETBL or I2H801_TETBL or I2H800_TETBL

90. ribonucleotide reductase (No1) (r_0979No1)
   0.00095785 prot_I2H9S9 [cytoplasm] + pmet_r_0979 [nucleus] -> dGDP [nucleus] + H2O [nucleus] + TRX1 disulphide [nucleus]
   Genes: I2H9S9_TETBL

91. ribonucleotide reductase (No2) (r_0979No2)
   0.00095785 prot_I2H801 [cytoplasm] + pmet_r_0979 [nucleus] -> dGDP [nucleus] + H2O [nucleus] + TRX1 disulphide [nucleus]
   Genes: I2H9S9_TETBL

92. ribonucleotide reductase (No3) (r_0979No3)
   0.00095785 prot_I2H800 [cytoplasm] + pmet_r_0979 [nucleus] -> dGDP [nucleus] + H2O [nucleus] + TRX1 disulphide [nucleus]
   Genes: I2H801_TETBL

93. adenylate kinase (GTP) (reversible) (No1) (r_0150_REVNo1)
   ADP [mitochondrion] + GDP [mitochondrion] + 2.3742e-06 prot_I2H6B7 [cytoplasm] -> AMP [mitochondrion] + GTP [mitochondrion]
   Genes: I2H6B7_TETBL

94. nucleoside diphosphatase (r_0792), EC 3.6.1.5
   CDP + H2O -> CMP + H+ + phosphate  (cytoplasm)
   Genes: I2GUV4_TETBL

95. nucleoside diphosphatase (r_0793), EC 3.6.1.5
   H2O + IDP -> H+ + IMP + phosphate  (cytoplasm)
   Genes: I2GUV4_TETBL

96. nucleoside triphosphatase (r_0806), EC 3.6.1.5
   CTP + H2O -> CDP + H+ + phosphate  (cytoplasm)
   Genes: I2GUV4_TETBL

97. nucleoside diphosphate kinase (No1) (r_0795No1)
   ATP + CDP + 1.3323e-07 prot_I2GUT2 -> ADP + CTP  (cytoplasm)
   Genes: I2GUT2_TETBL

98. ribonucleotide reductase (arm) (arm_r_0976)
   CDP + TRX1 -> pmet_r_0976  (cytoplasm)
   Genes: I2H9S9_TETBL or I2H9S9_TETBL or I2H801_TETBL or I2H800_TETBL

99. ribonucleotide reductase (No1) (r_0976No1)
   0.00095785 prot_I2H9S9 + pmet_r_0976 -> dCDP + H2O + TRX1 disulphide  (cytoplasm)
   Genes: I2H9S9_TETBL

100. nucleoside diphosphate kinase (No1) (r_0797No1)
   ATP + dCDP + 1.3323e-07 prot_I2GUT2 -> ADP + dCTP  (cytoplasm)
   Genes: I2GUT2_TETBL

101. ribonucleotide reductase (No2) (r_0976No2)
   0.00095785 prot_I2H801 + pmet_r_0976 -> dCDP + H2O + TRX1 disulphide  (cytoplasm)
   Genes: I2H9S9_TETBL

102. ribonucleotide reductase (No3) (r_0976No3)
   0.00095785 prot_I2H800 + pmet_r_0976 -> dCDP + H2O + TRX1 disulphide  (cytoplasm)
   Genes: I2H801_TETBL

103. nucleoside triphosphatase (r_0807), EC 3.6.1.5
   H2O + ITP -> H+ + IDP + phosphate  (cytoplasm)
   Genes: I2GUV4_TETBL

104. nucleoside diphosphate kinase (No1) (r_0801No1)
   ATP + IDP + 1.3323e-07 prot_I2GUT2 -> ADP + ITP  (cytoplasm)
   Genes: I2GUT2_TETBL

105. phosphoglucomutase (r_0888), EC 5.4.2.2
   D-glucose 6-phosphate -> D-glucose 1-phosphate  (cytoplasm)
   Genes: I2H014_TETBL or I2H8U6_TETBL

106. phosphoglucomutase (reversible) (r_0888_REV), EC 5.4.2.2
   D-glucose 1-phosphate -> D-glucose 6-phosphate  (cytoplasm)
   Genes: I2H014_TETBL or I2H8U6_TETBL

107. nucleoside diphosphate kinase (No1) (r_0802No1)
   ATP + dIDP + 1.3323e-07 prot_I2GUT2 -> ADP + dITP  (cytoplasm)
   Genes: I2GUT2_TETBL

108. nucleoside diphosphate kinase (reversible) (No1) (r_0802_REVNo1)
   ADP + dITP + 2.0886e-05 prot_I2GUT2 -> ATP + dIDP  (cytoplasm)
   Genes: I2GUT2_TETBL

109. nucleoside diphosphate kinase (No1) (r_0803No1)
   ATP + dUDP + 1.3323e-07 prot_I2GUT2 -> ADP + dUTP  (cytoplasm)
   Genes: I2GUT2_TETBL

110. nucleoside diphosphate kinase (reversible) (No1) (r_0803_REVNo1)
   ADP + dUTP + 2.0886e-05 prot_I2GUT2 -> ATP + dUDP  (cytoplasm)
   Genes: I2GUT2_TETBL

111. guanosine phosphorylase (No1) (r_0950No1)
   guanosine [mitochondrion] + phosphate [mitochondrion] + 4.7081e-06 prot_I2H5X6 [cytoplasm] -> alpha-D-ribose 1-phosphate(2-) [mitochondrion] + guanine [mitochondrion]
   Genes: I2H5X6_TETBL

112. guanosine phosphorylase (reversible) (No1) (r_0950_REVNo1)
   alpha-D-ribose 1-phosphate(2-) [mitochondrion] + guanine [mitochondrion] + 1.7581e-06 prot_I2H5X6 [cytoplasm] -> guanosine [mitochondrion] + phosphate [mitochondrion]
   Genes: I2H5X6_TETBL

Genes: I2GWW2_TETBL, I2H4Q4_TETBL, I2H9I0_TETBL, I2H0V4_TETBL, I2H4N8_TETBL, I2H1B4_TETBL, I2H208_TETBL, I2H195_TETBL, I2GVZ2_TETBL, I2GUV4_TETBL, I2H4P3_TETBL, I2H2T0_TETBL, I2H2L6_TETBL, I2GV96_TETBL, I2H7H6_TETBL, I2H046_TETBL, I2H4E6_TETBL, I2H867_TETBL, I2GZB9_TETBL, I2H3Y7_TETBL, I2H014_TETBL, I2H8U6_TETBL, I2GYG4_TETBL, I2H6M6_TETBL, I2H9B4_TETBL, I2H2G6_TETBL, I2H8V7_TETBL, I2H5H5_TETBL, I2H0X1_TETBL, I2GZN6_TETBL, I2H3X8_TETBL, I2GVT6_TETBL, I2H2T2_TETBL, I2H2D2_TETBL, I2H411_TETBL, I2H967_TETBL, I2H6B7_TETBL, I2GWW9_TETBL, I2H6H2_TETBL, I2GZ20_TETBL, I2H559_TETBL, I2GUT2_TETBL, I2GVB5_TETBL, I2H288_TETBL, I2H2T7_TETBL, I2H207_TETBL, I2H5X6_TETBL, I2GVU3_TETBL, I2H9S9_TETBL, I2H801_TETBL, I2H800_TETBL